Histidine metabolism - Microaceticoccus formicicus
KEGG pathway mfom00340
Organism: Microaceticoccus formicicus (Prokaryotes > Bacteria > other Bacillota > Microaceticoccus)
Projected from a reference pathway through KEGG orthologs, so not all of it need apply to this organism.
Only part of this genome's gene assignments is listed here.
Class: Metabolism > Amino acid metabolism

[Histidine degradation, histidine => N-formiminoglutamate => glutamate (module M00045, complete in this genome)]
1. L-Histidine => Urocanate. L-Histidine <=> Urocanate + Ammonia (R01168, EC 4.3.1.3). Catalysed by histidine ammonia-lyase: hutH (VZL98_10125).
2. Urocanate => 4-Imidazolone-5-propanoate. Reaction R02914.
3. 4-Imidazolone-5-propanoate => N-Formimino-L-glutamate. 4-Imidazolone-5-propanoate + H2O <=> N-Formimino-L-glutamate (R02288, EC 3.5.2.7). Catalysed by imidazolonepropionase: hutI (VZL98_10135).
4. N-Formimino-L-glutamate => N-Formyl-L-glutamate. Reaction R02286.
5. N-Formyl-L-glutamate => L-Glutamate. Reaction R00525.
Alternative to steps 4-5: N-Formimino-L-glutamate <=> L-Glutamate. 5-Formiminotetrahydrofolate + L-Glutamate <=> Tetrahydrofolate + N-Formimino-L-glutamate (R02287, EC 2.1.2.5). Catalysed by glutamate formiminotransferase / 5-formyltetrahydrofolate cyclo-ligase: ftcD (VZL98_07125).

[Further reactions]
N-(5'-Phospho-D-1'-ribulosylformimino)-5-amino-1-(5''-phospho-D-ribosyl)-4-imidazolecarboxamide => D-erythro-1-(Imidazol-4-yl)glycerol 3-phosphate. N-(5'-Phospho-D-1'-ribulosylformimino)-5-amino-1-(5''-phospho-D-ribosyl)-4-imidazolecarboxamide + L-Glutamine <=> D-erythro-1-(Imidazol-4-yl)glycerol 3-phosphate + 1-(5'-Phosphoribosyl)-5-amino-4-imidazolecarboxamide + L-Glutamate (R04558, EC 4.3.2.10). Catalysed by imidazole glycerol-phosphate synthase subunit HisF: hisIE (VZL98_01955).
3-(Imidazol-4-yl)-2-oxopropyl phosphate <=> L-Histidinol phosphate. L-Histidinol phosphate + 2-Oxoglutarate <=> 3-(Imidazol-4-yl)-2-oxopropyl phosphate + L-Glutamate (R03243, EC 2.6.1.9). Catalysed by histidinol-phosphate aminotransferase: hisC (VZL98_01935).
L-Histidinol phosphate => L-Histidinol. L-Histidinol phosphate + H2O <=> L-Histidinol + Orthophosphate (R03013, EC 3.1.3.15). Catalysed by histidinol-phosphatase (PHP family): hisJ (VZL98_01960).
L-Histidinol => L-Histidinal. L-Histidinol + NAD+ <=> L-Histidinal + NADH + H+ (R03012, EC 1.1.1.23). Catalysed by histidinol dehydrogenase: hisD (VZL98_01930).
L-Histidinal => L-Histidine. L-Histidinal + H2O + NAD+ <=> L-Histidine + NADH + H+ (R01163, EC 1.1.1.23). Catalysed by histidinol dehydrogenase: hisD.

[Modules complete in this genome]
Histidine degradation, histidine => N-formiminoglutamate => glutamate (M00045)
